Gluconeogenesis in Candidatus Liberibacter solanacearum

Class: Carbohydrate biosynthesis. Proteins placed by automatic annotation (unreviewed entries).

Member: triose-phosphate isomerase (EC 5.3.1.1). Genes: tpiA (DJ66_0465, A0A0F4VJR7)
  D-glyceraldehyde 3-phosphate = dihydroxyacetone phosphate [RHEA:18585]
Member: phosphoenolpyruvate carboxykinase (ATP) (EC 4.1.1.49). Genes: pckA (DJ66_0906, A0A094Z0M4)
  oxaloacetate + ATP = phosphoenolpyruvate + ADP + CO2 [RHEA:18617]
